Pathway: Apoptosis - fly - Nomascus leucogenys (northern white-cheeked gibbon)
KEGG pathway nle04214
Organism: Nomascus leucogenys (northern white-cheeked gibbon) (Eukaryotes > Animals > Mammals > Primates)
Derived from the reference map by orthology, which does not show that the pathway is active here.
Class: Cellular Processes > Cell growth and death

Interactions and regulation (reference wiring, genes placed by orthology)
Key: -> activation, -| inhibition, => induced expression, =| repressed expression, --- binding, -+- dissociation, ..> indirect effect, -/- lost interaction, ... state change.
PRDX4/PRDX2/100587510 [PRDX2_4] -| XIAP
XIAP -| TRAF4
TRAF4 -> MAP3K5
MAP3K5 -> MAPK9/MAPK10/MAPK8 (indirect effect)
MAPK9/MAPK10/MAPK8 -> JUN (phosphorylation)
JUN => DUSP10
DUSP10 -| MAPK9/MAPK10/MAPK8
EIF2AK3 -> ATF4
ATF4 -| XIAP (repression)
HTRA2 -| XIAP
EGFR -> KRAS
KRAS -> BRAF
BRAF -> MAPK3/MAPK1
the complex of STK3 + SAV1 + LATS2/LATS1 -| XIAP (repression)
ATR -> TP63
TRAF6 -> the complex of TAB2 + MAP3K7
MAP3K7 -> MAP2K7 (phosphorylation)
MAP2K7 -> MAPK9/MAPK10/MAPK8 (phosphorylation)

Genes
BTF3 (100587163): nascent polypeptide-associated complex subunit beta [K01527]
BTF3L4 (100599658): nascent polypeptide-associated complex subunit beta [K01527]
APAF1 (100590369): apoptotic protease-activating factor 1 isoform X1 [K02084]
BOK (100595488): bcl-2-related ovarian killer protein [K02561]
TRAF6 (100595327): TNF receptor-associated factor 6 isoform X1 [K03175; EC 2.3.2.27]
EIF5 (100607541): translation initiation factor 5 [K03262]
100587510: peroxiredoxin-4 [K03386; EC 1.11.1.24]
PRDX4 (100594916): peroxiredoxin-4 [K03386; EC 1.11.1.24]
PRDX2 (100599986): peroxiredoxin-2 [K03386; EC 1.11.1.24]
EGFR (100597255): epidermal growth factor receptor isoform X1 [K04361; EC 2.7.10.1]
BRAF (100582848): serine/threonine-protein kinase B-raf isoform X2 [K04365; EC 2.7.11.1]
MAPK3 (100584480): mitogen-activated protein kinase 3 [K04371; EC 2.7.11.24]
MAPK1 (100600574): mitogen-activated protein kinase 1 [K04371; EC 2.7.11.24]
ATF4 (100588160): cyclic AMP-dependent transcription factor ATF-4 [K04374]
CASP8 (100586183): caspase-8 isoform X1 [K04398; EC 3.4.22.61]
TAB2 (100597932): TGF-beta-activated kinase 1 and MAP3K7-binding protein 2 [K04404]
STK3 (100587096): serine/threonine-protein kinase 3 [K04412]
MAP3K5 (100587332): mitogen-activated protein kinase kinase kinase 5 isoform X1 [K04426; EC 2.7.11.25]
MAP3K7 (100596471): mitogen-activated protein kinase kinase kinase 7 isoform X1 [K04427; EC 2.7.11.25]
MAP2K7 (100587140): dual specificity mitogen-activated protein kinase kinase 7 isoform X1 [K04431; EC 2.7.12.2]
MAPK9 (100581677): mitogen-activated protein kinase 9 isoform X1 [K04440; EC 2.7.11.24]
MAPK10 (100602081): mitogen-activated protein kinase 10 isoform X2 [K04440; EC 2.7.11.24]
MAPK8 (100605285): mitogen-activated protein kinase 8 isoform X1 [K04440; EC 2.7.11.24]
JUN (100586501): transcription factor AP-1 [K04448]
XIAP (100597865): E3 ubiquitin-protein ligase XIAP isoform X4 [K04725; EC 2.3.2.27]
AIFM1 (100605967): apoptosis-inducing factor 1, mitochondrial isoform X1 [K04727; EC 1.-.-.-]
TSPO (100586499): translocator protein [K05770]
TSPO2 (100591643): translocator protein 2 [K05770]
MFN2 (100599174): mitofusin-2 [K06030; EC 3.6.5.-]
ATR (100598462): serine/threonine-protein kinase ATR [K06640; EC 2.7.11.1]
LMNB2 (100582220): lamin-B2 [K07611]
LMNB1 (100584344): lamin-B1 [K07611]
KRAS (100593773): GTPase KRas isoform X1 [K07827]
RHOT1 (100592519): mitochondrial Rho GTPase 1 isoform X8 [K07870; EC 3.6.5.-]
HTRA2 (100591213): serine protease HTRA2, mitochondrial isoform X2 [K08669; EC 3.4.21.108]
100580069: cytochrome c [K08738]
100598207: cytochrome c [K08738]
100599727: cytochrome c [K08738]
100600457: cytochrome c [K08738]
100603746: cytochrome c [K08738]
100604294: cytochrome c [K08738]
101179576: cytochrome c [K08738]
LATS2 (100594910): serine/threonine-protein kinase LATS2 [K08791; EC 2.7.11.1]
LATS1 (100599863): serine/threonine-protein kinase LATS1 isoform X1 [K08791; EC 2.7.11.1]
EIF2AK3 (100589743): eukaryotic translation initiation factor 2-alpha kinase 3 [K08860; EC 2.7.11.1]
ELF2 (100581710): E74-like factor 1/2/4 [K09428]
ELF1 (100595641): E74-like factor 1/2/4 [K09428]
ELF4 (100607582): E74-like factor 1/2/4 [K09428]
TRAF4 (100607896): TNF receptor-associated factor 4 isoform X1 [K09848]
TP63 (100606847): tumor protein 63 isoform X3 [K10149]
BIRC6 (100601939): baculoviral IAP repeat-containing protein 6 isoform X4 [K10586; EC 2.3.2.23]
SAV1 (100603888): scaffold protein salvador [K16686]
DNM1L (100583896): dynamin-1-like protein isoform X1 [K17065; EC 3.6.5.5]
DUSP10 (100588389): dual specificity protein phosphatase 10 [K20216; EC 3.1.3.16, 3.1.3.48]
PARP1 (100594648): poly [ADP-ribose] polymerase 1 [K24070; EC 2.4.2.30]
